Organism: Gracilibacillus halophilus YIM-C55.5. Proteins placed by automatic annotation (unreviewed entries).

Sub-pathway: sn-glycerol 3-phosphate from glycerol
Step 1 of 1: glycerol kinase (EC 2.7.1.30). Genes: glpK (J416_03371, N4WC53)
  glycerol + ATP = sn-glycerol 3-phosphate + ADP + H(+) [RHEA:21644]

Sub-pathway: glycerone phosphate from sn-glycerol 3-phosphate (anaerobic route)
Step 1 of 1: glycerol-3-phosphate dehydrogenase (EC 1.1.5.3). Genes: J416_03366 (N4WNZ9)
  a quinone + sn-glycerol 3-phosphate = dihydroxyacetone phosphate + a quinol [RHEA:18977]

Pathway: glycerol degradation via glycerol kinase pathway (polyol metabolism) in Gracilibacillus halophilus YIM-C55.5.
